Coenzyme metabolism > NAD/NADP biosynthesis > de-novo pathway > aspartate oxidase
Marchantia polymorpha, MapMan bin assignment (PLAZA 5.0)

Identifier: 7.9.1.1
Parent bin: Coenzyme metabolism > NAD/NADP biosynthesis > de-novo pathway

Genes assigned to this bin (1):
- Mapoly0074s0055
